Coenzyme metabolism > prenylquinone biosynthesis
Petunia axillaris, MapMan bin assignment (PLAZA 5.0)

Identifier: 7.8
Parent bin: Coenzyme metabolism
Child terms with annotated genes: Coenzyme metabolism > prenylquinone biosynthesis > 4-hydroxybenzoate biosynthesis (4); Coenzyme metabolism > prenylquinone biosynthesis > solanesyl diphosphate synthase activities (2); Coenzyme metabolism > prenylquinone biosynthesis > ubiquinone biosynthesis (4); Coenzyme metabolism > prenylquinone biosynthesis > plastoquinone biosynthesis (3); Coenzyme metabolism > prenylquinone biosynthesis > accessory protein activities (3)

Coenzyme metabolism > prenylquinone biosynthesis > 4-hydroxybenzoate biosynthesis (4):
Peaxi162Scf00195g01223, Peaxi162Scf00314g00086, Peaxi162Scf00745g00865, Peaxi162Scf00610g00346

Coenzyme metabolism > prenylquinone biosynthesis > solanesyl diphosphate synthase activities (2):
Peaxi162Scf00045g02426, Peaxi162Scf00111g01144

Coenzyme metabolism > prenylquinone biosynthesis > ubiquinone biosynthesis (4):
Peaxi162Scf00017g02835, Peaxi162Scf00047g01039, Peaxi162Scf00154g00813, Peaxi162Scf00907g00027

Coenzyme metabolism > prenylquinone biosynthesis > plastoquinone biosynthesis (3):
Peaxi162Scf00165g00062 Peaxi162Scf00463g10014 Peaxi162Scf00467g00812

Coenzyme metabolism > prenylquinone biosynthesis > accessory protein activities (3):
Peaxi162Scf00175g00428 Peaxi162Scf00309g00620 Peaxi162Scf00880g00018
